EMBL GEMs Dyadobacter koreensis DSM 19938: TCA cycle
Organism: Dyadobacter koreensis DSM 19938
3 reactions and 5 genes.
The model file names no subsystems; reactions are grouped by the subsystem or pathway that their identifiers have in BiGG, VMH, KEGG or MetaCyc, so a group may be only a fragment of its pathway.

reaction | equation | compartment | EC | gene rule | PMID
Pyruvate carboxylase | ATP + Bicarbonate + Pyruvate -> ADP + H+ + Oxaloacetate + Phosphate | cytosol | 6.4.1.1 | WP_090332739.1 or WP_090339478.1 | -
Pyruvate dehydrogenase (dihydrolipoamide dehydrogenase) reversible | NAD+ + Dihydrolipoamide -> H+ + NADH + Lipoamide | cytosol | 1.8.1.4 | WP_090337026.1 or WP_090341592.1 | -
Oxoglutarate dehydrogenase (lipoamide) | 2-Oxoglutarate + H+ + Lipoamide <-> CO2 + S Succinyldihydrolipoamide | cytosol | 1.2.4.2 | WP_090341664.1 | -

Genes: WP_090341664.1, WP_090332739.1, WP_090339478.1, WP_090337026.1, WP_090341592.1